Organism: Pseudomonas fluorescens SBW25
Source: PFLU216595Cyc 22.5 (computationally predicted pathway/genome database)

Reaction steps:
1. oxygen + protocatechuate => 2 H+ + 3-carboxy-cis,cis-muconate (EC 1.13.11.3)
   enzyme: protocatechuate 3,4-dioxygenase subunit beta, encoded by pcaH (PFLU_RS06740)
   enzyme: protocatechuate 3,4-dioxygenase subunit alpha, encoded by pcaG (PFLU_RS06745)
2. H+ + 3-carboxy-cis,cis-muconate => (2-carboxy-2,5-dihydro-5-oxofuran-2-yl)-acetate (EC 5.5.1.2)
   enzyme: 3-carboxy-cis,cis-muconate cycloisomerase, encoded by PFLU_RS06755
3. H+ + (2-carboxy-2,5-dihydro-5-oxofuran-2-yl)-acetate => CO2 + (4,5-dihydro-5-oxofuran-2-yl)-acetate (EC 4.1.1.44)
   enzyme: carboxymuconolactone decarboxylase family protein, encoded by PFLU_RS12520, PFLU_RS17050
   enzyme: 4-carboxymuconolactone decarboxylase, encoded by PFLU_RS04275, pcaC (PFLU_RS06765)
4. H2O + (4,5-dihydro-5-oxofuran-2-yl)-acetate => H+ + 3-oxoadipate (EC 3.1.1.24)
   enzyme: 3-oxoadipate enol-lactonase, encoded by pcaD (PFLU_RS06760), PFLU_RS11540, PFLU_RS22225

Genes (10): pcaH, pcaG, PFLU_RS06755, PFLU_RS12520, PFLU_RS04275, PFLU_RS17050, pcaC, pcaD, PFLU_RS11540, PFLU_RS22225

Pathway name: protocatechuate degradation II (ortho-cleavage pathway)

Identifier: PROTOCATECHUATE-ORTHO-CLEAVAGE-PWY
Synonyms: protocatechuate branch of the 3-oxoadipate pathway; protocatechuate branch of the 3-ketoadipate pathway; protocatechuate branch of the β-ketoadipate pathway; protocatechuate degradation via ortho-cleavage; protocatechuate degradation via the β-ketoadipate pathway; protocatechuate 3,4-cleavage
Pathway class: Protocatechuate Degradation
Part of: aromatic compounds degradation via β-ketoadipate
Linked pathways: 3-oxoadipate -> 3-oxoadipate degradation
Evidence: computational
